Organism: Lotus japonicus
Source: MapMan bin assignment (MapMan store resource 543)

Transporter (2):
lotjagi1g1v0696000, lotjagi5g1v0359700

MapMan bin: Phytohormone action > jasmonic acid > transport
Identifier: 11.7.4
Parent bin: Phytohormone action > jasmonic acid
Child terms with annotated genes: Phytohormone action > jasmonic acid > transport > jasmonic acid transporter (JAT) (2)
